Organism: Paenibacillus durus. Proteins placed by automatic annotation (unreviewed entries).

Sub-pathway: formate from pyruvate
Step 1 of 1: formate C-acetyltransferase (EC 2.3.1.54). Genes: PDUR_18570 (A0A089HTJ8)
  formate + acetyl-CoA = pyruvate + CoA [RHEA:11844]

Pathway: pyruvate fermentation (fermentation) in Paenibacillus durus.
